A KEGG organism pathway
Organism: Rickettsia slovaca D-CWPP (Prokaryotes > Bacteria > Alphaproteobacteria > Rickettsia)
Derived from the reference map by orthology, which does not show that the pathway is active here.

Reaction sequence 1 (genes listed for only part of it):
(1) L-Glutamate => L-Glutamyl-tRNA(Glu). tRNA(Glu) + L-Glutamate + ATP <=> L-Glutamyl-tRNA(Glu) + Diphosphate + AMP (R05578, EC 6.1.1.17). Catalysed by glutamyl-tRNA synthetase: MC3_02550, gltX (MC3_05365).
(2) L-Glutamyl-tRNA(Glu) => (S)-4-Amino-5-oxopentanoate. Reaction R04109. No gene is listed for this step.
(3) (S)-4-Amino-5-oxopentanoate => 5-Aminolevulinate. Reaction R02272. No gene is listed for this step.
(4) 5-Aminolevulinate => Porphobilinogen. 2 5-Aminolevulinate <=> Porphobilinogen + 2 H2O (R00036, EC 4.2.1.24). Catalysed by porphobilinogen synthase: MC3_04445.
(5) Porphobilinogen => Hydroxymethylbilane. 4 Porphobilinogen + H2O <=> Hydroxymethylbilane + 4 Ammonia (R00084, EC 2.5.1.61). Catalysed by hydroxymethylbilane synthase: hemC (MC3_04240).
(6) Hydroxymethylbilane => Uroporphyrinogen III. Reaction R03165. No gene is listed for this step.
(7) Uroporphyrinogen III => Coproporphyrinogen III. Uroporphyrinogen III <=> Coproporphyrinogen III + 4 CO2 (R03197, EC 4.1.1.37). Catalysed by uroporphyrinogen decarboxylase: hemE (MC3_07630).
(8) Coproporphyrinogen III => Protoporphyrinogen IX. Coproporphyrinogen III + Oxygen <=> Protoporphyrinogen IX + 2 CO2 + 2 H2O (R03220, EC 1.3.3.3). Catalysed by coproporphyrinogen III oxidase: MC3_07600.
(9) Protoporphyrinogen IX => Protoporphyrin. Protoporphyrinogen IX + 3 Acceptor <=> Protoporphyrin + 3 Reduced acceptor (R12605, EC 1.3.99.-). Catalysed by protoporphyrinogen IX oxidase: MC3_07620.
(10) Protoporphyrin => Heme. Protoporphyrin + Fe2+ <=> Heme + 2 H+ (R00310, EC 4.98.1.1). Catalysed by protoporphyrin/coproporphyrin ferrochelatase: hemH (MC3_07625).

Further reactions:
* Coproporphyrin III => Fe-coproporphyrin III. Fe-coproporphyrin III + 2 H+ <=> Coproporphyrin III + Fe2+ (R11329, EC 4.99.1.9). Catalysed by protoporphyrin/coproporphyrin ferrochelatase: hemH.
* Glycine => 5-Aminolevulinate. Succinyl-CoA + Glycine <=> 5-Aminolevulinate + CoA + CO2 (R00830, EC 2.3.1.37). Catalysed by 5-aminolevulinate synthase: MC3_07225.
* Uroporphyrinogen I => Coproporphyrinogen I. Uroporphyrinogen I <=> Coproporphyrinogen I + 4 CO2 (R04972, EC 4.1.1.37). Catalysed by uroporphyrinogen decarboxylase: hemE.
* Heme => Heme O. Heme + H2O + trans,trans-Farnesyl diphosphate <=> Heme O + Diphosphate (R07411, EC 2.5.1.141). Catalysed by heme o synthase: MC3_02675.
* Heme O => Heme A. Heme O + H2O + 2 Acceptor <=> Heme A + 2 Reduced acceptor (R07412, EC 1.17.99.9). Catalysed by heme a synthase: MC3_01965.

This pathway is Porphyrin metabolism - Rickettsia slovaca D-CWPP.
KEGG pathway rsw00860
Class: Metabolism > Metabolism of cofactors and vitamins
